Pyruvate metabolism - Rugositalea oryzae
KEGG pathway rhz00620
Organism: Rugositalea oryzae (Prokaryotes > Bacteria > Alphaproteobacteria > Rugositalea)
Derived from the reference map by orthology, which does not show that the pathway is active here.
Class: Metabolism > Carbohydrate metabolism

Pyruvate oxidation, pyruvate => acetyl-CoA (module M00307, complete in this genome)
(1) Pyruvate + Thiamin diphosphate => 2-(alpha-Hydroxyethyl)thiamine diphosphate. Pyruvate + Thiamin diphosphate <=> 2-(alpha-Hydroxyethyl)thiamine diphosphate + CO2 (R00014, EC 1.2.4.1). Catalysed by pyruvate dehydrogenase E1 component subunit alpha: RHPLAN_39500; pyruvate dehydrogenase E1 component subunit beta: RHPLAN_39510; pyruvate dehydrogenase E1 component: RHPLAN_08410.
(2) 2-(alpha-Hydroxyethyl)thiamine diphosphate + Enzyme N6-(lipoyl)lysine <=> [Dihydrolipoyllysine-residue acetyltransferase] S-acetyldihydrolipoyllysine + Thiamin diphosphate (R03270, EC 1.2.4.1). Catalysed by pyruvate dehydrogenase E1 component subunit alpha: RHPLAN_39500; pyruvate dehydrogenase E1 component subunit beta: RHPLAN_39510; pyruvate dehydrogenase E1 component: RHPLAN_08410.
(3) [Dihydrolipoyllysine-residue acetyltransferase] S-acetyldihydrolipoyllysine <=> Acetyl-CoA + Enzyme N6-(dihydrolipoyl)lysine. Acetyl-CoA + Enzyme N6-(dihydrolipoyl)lysine <=> CoA + [Dihydrolipoyllysine-residue acetyltransferase] S-acetyldihydrolipoyllysine (R02569, EC 2.3.1.12). Catalysed by pyruvate dehydrogenase E2 component (dihydrolipoyllysine-residue acetyltransferase): RHPLAN_39530, RHPLAN_60630.
  Alternative to steps 1-3: Pyruvate => Acetyl-CoA. Pyruvate + CoA + NAD+ <=> Acetyl-CoA + CO2 + NADH + H+ (R00209, EC 1.2.1.104). Catalysed by pyruvate dehydrogenase E1 component subunit alpha: RHPLAN_39500; pyruvate dehydrogenase E1 component subunit beta: RHPLAN_39510; pyruvate dehydrogenase E1 component: RHPLAN_08410; dihydrolipoyl dehydrogenase: RHPLAN_05040, RHPLAN_39550; pyruvate dehydrogenase E2 component (dihydrolipoyllysine-residue acetyltransferase): RHPLAN_39530, RHPLAN_60630. Alternatively: 2 Reduced ferredoxin + Acetyl-CoA + CO2 + 2 H+ <=> 2 Oxidized ferredoxin + Pyruvate + CoA (R01196, EC 1.2.7.11). Catalysed by 2-oxoglutarate/2-oxoacid ferredoxin oxidoreductase subunit alpha: RHPLAN_41340; 2-oxoglutarate/2-oxoacid ferredoxin oxidoreductase subunit beta: RHPLAN_41350.
(4) Enzyme N6-(dihydrolipoyl)lysine <=> Enzyme N6-(lipoyl)lysine. Enzyme N6-(dihydrolipoyl)lysine + NAD+ <=> Enzyme N6-(lipoyl)lysine + NADH + H+ (R07618, EC 1.8.1.4). Catalysed by dihydrolipoyl dehydrogenase: RHPLAN_05040, RHPLAN_39550.

CAM (Crassulacean acid metabolism), light (module M00169, complete in this genome)
(1) (S)-Malate <=> Pyruvate + CO2. (S)-Malate + NADP+ <=> Pyruvate + CO2 + NADPH + H+ (R00216, EC 1.1.1.40). Catalysed by malate dehydrogenase (oxaloacetate-decarboxylating)(NADP+): RHPLAN_70900.
(2) Pyruvate <=> Phosphoenolpyruvate. ATP + Pyruvate + Orthophosphate <=> AMP + Phosphoenolpyruvate + Diphosphate (R00206, EC 2.7.9.1). Catalysed by pyruvate, orthophosphate dikinase: RHPLAN_25300.

Further reactions
  Oxaloacetate <=> (S)-Malate. (S)-Malate + NAD+ <=> Oxaloacetate + NADH + H+ (R00342, EC 1.1.1.37). Catalysed by malate dehydrogenase: RHPLAN_04990.
  Phosphoenolpyruvate => Pyruvate. ATP + Pyruvate <=> ADP + Phosphoenolpyruvate (R00200, EC 2.7.1.40). Catalysed by pyruvate kinase: RHPLAN_17590.
  Acetyl phosphate => Acetate. Acetyl phosphate + H2O <=> Acetate + Orthophosphate (R00317, EC 3.6.1.7). Catalysed by acylphosphatase: RHPLAN_41020.
  Acetate <=> Acetyl-CoA. ATP + Acetate + CoA <=> ADP + Acetyl-CoA + Orthophosphate (R00229, EC 6.2.1.13). Catalysed by acetate---CoA ligase (ADP-forming): RHPLAN_20630, RHPLAN_62510.
  Acetate <=> Acetyl adenylate. ATP + Acetate <=> Diphosphate + Acetyl adenylate (R00316, EC 6.2.1.1). Catalysed by acetyl-CoA synthetase: RHPLAN_01800, RHPLAN_61290.
  Acetyl adenylate <=> Acetyl-CoA. Acetyl adenylate + CoA <=> AMP + Acetyl-CoA (R00236, EC 6.2.1.1). Catalysed by acetyl-CoA synthetase: RHPLAN_01800, RHPLAN_61290.
  Acetyl-CoA => Acetoacetyl-CoA. 2 Acetyl-CoA <=> CoA + Acetoacetyl-CoA (R00238, EC 2.3.1.9). Catalysed by acetyl-CoA C-acetyltransferase: RHPLAN_44610, RHPLAN_52070, RHPLAN_61190, RHPLAN_64180, RHPLAN_69380.
  (S)-Malate <=> Pyruvate. (S)-Malate + NAD+ <=> Pyruvate + CO2 + NADH + H+ (R00214, EC 1.1.1.38). Catalysed by malate dehydrogenase (oxaloacetate-decarboxylating): RHPLAN_68370.
  Oxaloacetate => Pyruvate. Oxaloacetate <=> Pyruvate + CO2 (R00217, EC 4.1.1.112). Catalysed by oxaloacetate decarboxylase: RHPLAN_70690.
  Pyruvate => Acetate. Pyruvate + Ubiquinone + H2O <=> Acetate + Ubiquinol + CO2 (R03145, EC 1.2.5.1). Catalysed by pyruvate dehydrogenase (quinone): RHPLAN_17530.
  Acetyl-CoA => Malonyl-CoA. ATP + Acetyl-CoA + HCO3- <=> ADP + Orthophosphate + Malonyl-CoA (R00742, EC 6.4.1.2). Catalysed by acetyl-CoA carboxylase, biotin carboxylase subunit: RHPLAN_43810; acetyl-CoA carboxylase carboxyl transferase subunit alpha: RHPLAN_07400; acetyl-CoA carboxylase carboxyl transferase subunit beta: RHPLAN_03530; acetyl-CoA carboxylase biotin carboxyl carrier protein: RHPLAN_43800.
  Acetyl-CoA => alpha-Isopropylmalate. alpha-Isopropylmalate + CoA <=> Acetyl-CoA + 3-Methyl-2-oxobutanoic acid + H2O (R01213, EC 2.3.3.13). Catalysed by 2-isopropylmalate synthase: RHPLAN_31840, RHPLAN_57220.
  (R)-Lactate => Pyruvate. (R)-Lactate + 2 Ferricytochrome c <=> Pyruvate + 2 Ferrocytochrome c + 2 H+ (R00197, EC 1.1.2.4). Catalysed by D-lactate dehydrogenase (cytochrome): RHPLAN_57620.
  Oxaloacetate <=> Phosphoenolpyruvate. ATP + Oxaloacetate <=> ADP + Phosphoenolpyruvate + CO2 (R00341, EC 4.1.1.49). Catalysed by phosphoenolpyruvate carboxykinase (ATP): RHPLAN_67530.
  Phosphoenolpyruvate => Pyruvate. Nucleoside triphosphate + Pyruvate <=> NDP + Phosphoenolpyruvate (R02320, EC 2.7.1.40). Catalysed by pyruvate kinase: RHPLAN_17590.
  (S)-Malate <=> Fumarate. (S)-Malate <=> Fumarate + H2O (R01082, EC 4.2.1.2). Catalysed by fumarate hydratase, class I: RHPLAN_48350; fumarate hydratase subunit alpha: RHPLAN_21940; fumarate hydratase subunit beta: RHPLAN_21950; fumarate hydratase, class II: RHPLAN_57580.
  Acetaldehyde <=> Acetate. Acetaldehyde + NAD+ + H2O <=> Acetate + NADH + H+ (R00710, EC 1.2.1.3). Catalysed by aldehyde dehydrogenase (NAD+): RHPLAN_33890.
  Ethanol <=> Acetaldehyde. Ethanol + NAD+ <=> Acetaldehyde + NADH + H+ (R00754, EC 1.1.1.1). Catalysed by S-(hydroxymethyl)glutathione dehydrogenase / alcohol dehydrogenase: RHPLAN_27630, RHPLAN_41100; alcohol dehydrogenase, propanol-preferring: RHPLAN_00540, RHPLAN_08290, RHPLAN_70140.
  (R)-S-Lactoylglutathione => (R)-Lactate. (R)-S-Lactoylglutathione + H2O <=> Glutathione + (R)-Lactate (R01736, EC 3.1.2.6). Catalysed by hydroxyacylglutathione hydrolase: RHPLAN_07170.
  (R)-Lactaldehyde <=> Methylglyoxal. (R)-Lactaldehyde + NAD+ <=> Methylglyoxal + NADH + H+ (R02527, EC 1.1.1.79). Catalysed by glyoxylate/hydroxypyruvate reductase: RHPLAN_67180.
  (R)-S-Lactoylglutathione <=> Methylglyoxal. (R)-S-Lactoylglutathione <=> Glutathione + Methylglyoxal (R02530, EC 4.4.1.5). Catalysed by lactoylglutathione lyase: RHPLAN_33170, RHPLAN_38990, RHPLAN_54790.
  Ethanol <=> Acetaldehyde. Ethanol + 2 Ferricytochrome c <=> 2 Ferrocytochrome c + Acetaldehyde + 2 H+ (R05198, EC 1.1.2.8). Catalysed by alcohol dehydrogenase (cytochrome c): RHPLAN_21510, RHPLAN_21530, RHPLAN_21580, RHPLAN_21650, RHPLAN_34730, RHPLAN_57980, RHPLAN_58260.

Other genes on the map
  RHPLAN_60020: alpha-hydroxyacid dehydrogenase, FMN-dependent L-lactate dehydrogenase [K29125; EC 1.1.5.15]

Modules complete in this genome
  Pyruvate oxidation, pyruvate => acetyl-CoA (M00307)
  CAM (Crassulacean acid metabolism), light (M00169)
